IMP biosynthesis via de novo pathway in Schumannella soli

Class: Purine metabolism. Proteins placed by automatic annotation (unreviewed entries).

Sub-pathway: IMP from 5-formamido-1-(5-phospho-D-ribosyl)imidazole-4-carboxamide
Step 1 of 1: IMP cyclohydrolase (EC 3.5.4.10); phosphoribosylaminoimidazolecarboxamide formyltransferase (EC 2.1.2.3). Genes: purH (FJ657_13975, A0A506XZM7)
  IMP + H2O = 5-formamido-1-(5-phospho-D-ribosyl)imidazole-4-carboxamide [RHEA:18445]
  (6R)-10-formyltetrahydrofolate + 5-amino-1-(5-phospho-beta-D-ribosyl)imidazole-4-carboxamide = 5-formamido-1-(5-phospho-D-ribosyl)imidazole-4-carboxamide + (6S)-5,6,7,8-tetrahydrofolate [RHEA:22192]

Sub-pathway: N(1)-(5-phospho-D-ribosyl)glycinamide from 5-phospho-alpha-D-ribose 1-diphosphate
Step 1 of 2: amidophosphoribosyltransferase (EC 2.4.2.14). Genes: purF (FJ657_02750, A0A506Y6G6)
  5-phospho-beta-D-ribosylamine + L-glutamate + diphosphate = 5-phospho-alpha-D-ribose 1-diphosphate + L-glutamine + H2O [RHEA:14905]
Step 2 of 2: phosphoribosylamine--glycine ligase (EC 6.3.4.13). Genes: purD (FJ657_02770, A0A506YAV7)
  5-phospho-beta-D-ribosylamine + glycine + ATP = N(1)-(5-phospho-beta-D-ribosyl)glycinamide + ADP + phosphate + H(+) [RHEA:17453]

Sub-pathway: N(2)-formyl-N(1)-(5-phospho-D-ribosyl)glycinamide from N(1)-(5-phospho-D-ribosyl)glycinamide (10-formyl THF route)
Step 1 of 1: phosphoribosylglycinamide formyltransferase 1 (EC 2.1.2.2). Genes: purN (FJ657_13980, A0A506Y174)
  N(1)-(5-phospho-beta-D-ribosyl)glycinamide + (6R)-10-formyltetrahydrofolate = N(2)-formyl-N(1)-(5-phospho-beta-D-ribosyl)glycinamide + (6S)-5,6,7,8-tetrahydrofolate + H(+) [RHEA:15053]

Sub-pathway: 5-amino-1-(5-phospho-D-ribosyl)imidazole from N(2)-formyl-N(1)-(5-phospho-D-ribosyl)glycinamide
Step 1 of 2: phosphoribosylformylglycinamidine synthase (EC 6.3.5.3). Genes: purL (FJ657_02850, A0A506YAW5)
  N(2)-formyl-N(1)-(5-phospho-beta-D-ribosyl)glycinamide + L-glutamine + ATP + H2O = 2-formamido-N(1)-(5-O-phospho-beta-D-ribosyl)acetamidine + L-glutamate + ADP + phosphate + H(+) [RHEA:17129]
Step 1 of 2: phosphoribosylformylglycinamidine synthase (EC 6.3.5.3); glutaminase (EC 3.5.1.2). Genes: purQ (FJ657_02815, A0A506Y6H7)
  N(2)-formyl-N(1)-(5-phospho-beta-D-ribosyl)glycinamide + L-glutamine + ATP + H2O = 2-formamido-N(1)-(5-O-phospho-beta-D-ribosyl)acetamidine + L-glutamate + ADP + phosphate + H(+) [RHEA:17129]
  L-glutamine + H2O = L-glutamate + NH4(+) [RHEA:15889]
Step 2 of 2: phosphoribosylformylglycinamidine cyclo-ligase (EC 6.3.3.1). Genes: purM (FJ657_02740, A0A506Y6W6)
  2-formamido-N(1)-(5-O-phospho-beta-D-ribosyl)acetamidine + ATP = 5-amino-1-(5-phospho-beta-D-ribosyl)imidazole + ADP + phosphate + H(+) [RHEA:23032]

Sub-pathway: 5-amino-1-(5-phospho-D-ribosyl)imidazole-4-carboxylate from 5-amino-1-(5-phospho-D-ribosyl)imidazole (N5-CAIR route)
Step 1 of 2: 5-(carboxyamino)imidazole ribonucleotide synthase (EC 6.3.4.18). Genes: purK (FJ657_00585, A0A506XZC0)
  5-amino-1-(5-phospho-beta-D-ribosyl)imidazole + hydrogencarbonate + ATP = 5-carboxyamino-1-(5-phospho-D-ribosyl)imidazole + ADP + phosphate + 2 H(+) [RHEA:19317]
Step 2 of 2: 5-(carboxyamino)imidazole ribonucleotide mutase (EC 5.4.99.18). Genes: purE (FJ657_00580, A0A506Y6U8)
  5-carboxyamino-1-(5-phospho-D-ribosyl)imidazole + H(+) = 5-amino-1-(5-phospho-D-ribosyl)imidazole-4-carboxylate [RHEA:13193]

Sub-pathway: 5-amino-1-(5-phospho-D-ribosyl)imidazole-4-carboxamide from 5-amino-1-(5-phospho-D-ribosyl)imidazole-4-carboxylate
Step 1 of 2: phosphoribosylaminoimidazolesuccinocarboxamide synthase (EC 6.3.2.6). Genes: purC (FJ657_02775, A0A506YCJ2)
  5-amino-1-(5-phospho-D-ribosyl)imidazole-4-carboxylate + L-aspartate + ATP = (2S)-2-[5-amino-1-(5-phospho-beta-D-ribosyl)imidazole-4-carboxamido]succinate + ADP + phosphate + 2 H(+) [RHEA:22628]

Sub-pathway: formate from 10-formyl-5,6,7,8-tetrahydrofolate
Step 1 of 1: formyltetrahydrofolate deformylase (EC 3.5.1.10). Genes: purU (FJ657_13810, A0A506XWS3)
  (6R)-10-formyltetrahydrofolate + H2O = (6S)-5,6,7,8-tetrahydrofolate + formate + H(+) [RHEA:19833]
